Glyoxylate cycle in Dechloromonas denitrificans

Class: Carbohydrate metabolism. Proteins placed by automatic annotation (unreviewed entries).

Sub-pathway: (S)-malate from isocitrate
Step 2 of 2: malate synthase (EC 2.3.3.9). Genes: AT959_03990 (A0A133XMS3)
  glyoxylate + acetyl-CoA + H2O = (S)-malate + CoA + H(+) [RHEA:18181]
